2838238.5 (emmamglass/PATHGENN): Lysine biosynthesis
Organism: Leptospira sp. mild_001
12 reactions and 14 genes.
The model file names no subsystems; reactions are grouped by the subsystem or pathway that their identifiers have in BiGG, VMH, KEGG or MetaCyc, so a group may be only a fragment of its pathway.
Identifiers like dol:Dole_2976 are KEGG genes, often of other species, which seem to stand in for this genome's matching genes.

- Saccharopine + H2O + NAD ⇌ NADH + 2-Oxoglutarate + L-Lysine + H+ in the cytosol. N6-(L-1,3-Dicarboxypropyl)-L-Lysine:Nad+ Oxidoreductase (L-Lysine-Forming) (EC 1.5.1.7), encoded by dol:Dole_2976.
- N-Succinyl-L-2,6-diaminopimelate + 2-Oxoglutarate ⇌ N-Succinyl-L-2-amino-6-oxopimelate + L-Glutamate in the cytosol. N-Succinyl-L-2,6-Diaminoheptanedioate:2-Oxoglutarate Amino-Transferase (EC 2.6.1.17), encoded by lil:LA_2153.
- H2O + Succinyl-CoA + tetrahydrodipicolinate ⇌ N-Succinyl-L-2-amino-6-oxopimelate + CoA in the cytosol. Succinyl-Coa:2,3,4,5-Tetrahydropyridine-2,6-Dicarboxylate N-Succinyltransferase (EC 2.3.1.117), no gene assigned.
- 2-Oxoglutarate + LL-2,6-Diaminopimelate → H2O + L-Glutamate + H+ + tetrahydrodipicolinate in the cytosol. Ll-Dap Aminotransferase (EC 2.6.1.83), encoded by lic:LIC_12841.
- tetrahydrodipicolinate + H2O + Acetyl-CoA ⇌ L-2-Acetamido-6-oxopimelate + CoA in the cytosol. Acetyl-CoA:L-2,3,4,5-tetrahydrodipicolinate N2-acetyltransferase (EC 2.3.1.89), encoded by bmur:ABE28_007105.
- NAD + tetrahydrodipicolinate ⇌ Dihydrodipicolinate + NADH + H+ in the cytosol. (S)-2,3,4,5-tetrahydropyridine-2,6-dicarboxylate:NAD(P)+ oxidoreductase (EC 1.3.1.26), encoded by lil:LA_3305.
- NADP + tetrahydrodipicolinate ⇌ NADPH + H+ + Dihydrodipicolinate in the cytosol. (S)-2,3,4,5-tetrahydropyridine-2,6-dicarboxylate:NAD(P)+ oxidoreductase (EC 1.3.1.26), encoded by lil:LA_3305.
- N-Succinyl-L-2,6-diaminopimelate + H2O ⇌ Succinate + LL-2,6-Diaminopimelate in the cytosol. N-Succinyl-LL-2,6-diaminoheptanedioate amidohydrolase (EC 3.5.1.18), encoded by whe:EFA59_08055.
- LL-2,6-Diaminopimelate ⇌ meso-2,6-Diaminopimelate in the cytosol. DAPE (EC 5.1.1.7), encoded by lic:LIC_10074.
- meso-2,6-Diaminopimelate + H+ → L-Lysine + CO2 in the cytosol. DAP-decarboxylase (EC 4.1.1.20), encoded by lil:LA_1047.
- UDP-N-acetylmuramoyl-L-alanyl-D-glutamate + ATP + meso-2,6-Diaminopimelate → UDP-N-acetylmuramoyl-L-alanyl-D-gamma-glutamyl-meso-2-6-diaminopimelate + ADP + Phosphate + H+ in the cytosol. Udp-N-Acetylmuramoyl-L-Alanyl-D-Glutamate:(L)-Meso-2,6-Diaminoheptanedioate Gamma-Ligase (Adp-Forming) (EC 6.3.2.13), encoded by lil:LA_2047.
- UDP-N-acetylmuramoyl-L-alanyl-D-gamma-glutamyl-meso-2-6-diaminopimelate + ATP + Ala-Ala ⇌ ADP + Phosphate + H+ + UDP-N-acetylmuramoyl-L-alanyl-D-glutamyl-6-carboxy-L-lysyl-D-alanyl- D-alanine in the cytosol. UDP-N-acetylmuramoyl-L-alanyl-D-glutamyl-meso-2,6-diaminopimeloyl-D-alanyl-D-alanine synthetase (EC 6.3.2.10, 6.3.2.15), encoded by slac:SKTS_14590 or net:Neut_0908 or lis:LIL_12418 or dsf:UWK_01734 or hmo:HM1_1592.

Genes: slac:SKTS_14590, net:Neut_0908, lis:LIL_12418, dsf:UWK_01734, hmo:HM1_1592, bmur:ABE28_007105, lil:LA_3305, lil:LA_1047, lil:LA_2047, lil:LA_2153, lic:LIC_10074, dol:Dole_2976, whe:EFA59_08055, lic:LIC_12841